# Phytohormone action > signalling peptides > CRP (cysteine-rich-peptide) category

Organism: Chenopodium quinoa
Source: MapMan bin assignment (MapMan store resource 546)

Phytohormone action > signalling peptides > CRP (cysteine-rich-peptide) category > GASA/GAST-peptide activity (18):
aur62041917-ra, aur62010108-ra, aur62003957-ra, aur62038270-ra, aur62000170-ra, aur62033916-ra, aur62008416-ra, aur62018928-ra, aur62033919-ra, aur62008415-ra, aur62033914-ra, aur62032096-ra, aur62039841-ra, aur62001399-ra, aur62001398-ra, aur62041881-ra, aur62021679-ra, aur62003958-ra

Phytohormone action > signalling peptides > CRP (cysteine-rich-peptide) category > STIG1-peptide activity (8):
- aur62012741-ra
- aur62015821-ra
- aur62015823-ra
- aur62015824-ra
- aur62020394-ra
- aur62020395-ra
- aur62020397-ra
- aur62020398-ra

Phytohormone action > signalling peptides > CRP (cysteine-rich-peptide) category > EPF/EPFL-peptide activity (15):
- aur62001518-ra
- aur62007968-ra
- aur62009075-ra
- aur62009728-ra
- aur62009850-ra
- aur62011162-ra
- aur62011514-ra
- aur62013323-ra
- aur62016333-ra
- aur62016345-ra
- aur62020592-ra
- aur62034688-ra
- aur62036219-ra
- aur62042875-ra
- aur62044362-ra

Phytohormone action > signalling peptides > CRP (cysteine-rich-peptide) category > RALF/RALFL-peptide activity (44):
- aur62032002-ra
- aur62029790-ra
- aur62016775-ra
- aur62000769-ra
- aur62008615-ra
- aur62042672-ra
- aur62009502-ra
- aur62011283-ra
- aur62018549-ra
- aur62025985-ra
- aur62027852-ra
- aur62037330-ra
- aur62024390-ra
- aur62015615-ra
- aur62021626-ra
- aur62009500-ra
- aur62031617-ra
- aur62006435-ra
- aur62009503-ra
- aur62000768-ra
- aur62042675-ra
- aur62031414-ra
- aur62039892-ra
- aur62032736-ra
- aur62040735-ra
- aur62009499-ra
- aur62015303-ra
- aur62008467-ra
- aur62036794-ra
- aur62009497-ra
- aur62020874-ra
- aur62023223-ra
- aur62035630-ra
- aur62005201-ra
- aur62005200-ra
- aur62020870-ra
- aur62029327-ra
- aur62015682-ra
- aur62001922-ra
- aur62035984-ra
- aur62033167-ra
- aur62010750-ra
- aur62018545-ra
- aur62021130-ra

Phytohormone action > signalling peptides > CRP (cysteine-rich-peptide) category > EC1-peptide activity (4):
- aur62006156-ra
- aur62040231-ra
- aur62017034-ra
- aur62019334-ra

Identifier: 11.10.2
Parent bin: Phytohormone action > signalling peptides
Child terms with annotated genes: Phytohormone action > signalling peptides > CRP (cysteine-rich-peptide) category > GASA/GAST-peptide activity (18); Phytohormone action > signalling peptides > CRP (cysteine-rich-peptide) category > STIG1-peptide activity (8); Phytohormone action > signalling peptides > CRP (cysteine-rich-peptide) category > EPF/EPFL-peptide activity (15); Phytohormone action > signalling peptides > CRP (cysteine-rich-peptide) category > RALF/RALFL-peptide activity (44); Phytohormone action > signalling peptides > CRP (cysteine-rich-peptide) category > EC1-peptide activity (4)
